Cytoskeleton organisation > microfilament network > actin-membrane compartment interaction > NET-type actin-membrane nexus protein families > actin-binding protein (NET2)
Solanum tuberosum, MapMan bin assignment (PLAZA 5.0)

Identifier: 20.2.5.1.2
Parent bin: Cytoskeleton organisation > microfilament network > actin-membrane compartment interaction > NET-type actin-membrane nexus protein families

Genes assigned to this bin (3):
- LOC102604124 (kinase-interacting protein 1-like)
- LOC107061659 (protein NETWORKED 2A-like)
- LOC102592111 (kinase-interacting protein 1)
